A KEGG organism pathway
Organism: Mycolicibacterium frederiksbergense (Prokaryotes > Bacteria > Actinomycetota > Mycolicibacterium)
Projected from a reference pathway through KEGG orthologs, so not all of it need apply to this organism.
Only part of this genome's gene assignments is listed here.

## Reactions
  N4-Acetylaminobutanal => 4-Acetamidobutanoate. N4-Acetylaminobutanal + NAD+ + H2O <=> 4-Acetamidobutanoate + NADH + H+ (R05050, EC 1.2.1.3). Catalysed by aldehyde dehydrogenase (NAD+): EXE63_03450, EXE63_13610, EXE63_15890, EXE63_19455, EXE63_29450.
  L-Ornithine <=> L-Glutamate 5-semialdehyde. L-Ornithine + 2-Oxoglutarate <=> L-Glutamate 5-semialdehyde + L-Glutamate (R00667, EC 2.6.1.13). Catalysed by ornithine--oxo-acid transaminase: rocD (EXE63_09520).
  L-Glutamate 5-semialdehyde => L-Glutamate. L-Glutamate 5-semialdehyde + NADP+ + H2O <=> L-Glutamate + NADPH + H+ (R13148, EC 1.2.1.88). Catalysed by 1-pyrroline-5-carboxylate dehydrogenase: pruA (EXE63_22940).
  4-Guanidinobutanamide => 4-Guanidinobutanoate. 4-Guanidinobutanamide + H2O <=> 4-Guanidinobutanoate + Ammonia (R03180, EC 3.5.1.4). Catalysed by amidase: EXE63_12485.
  Agmatine => N-Carbamoylputrescine. Agmatine + H2O <=> N-Carbamoylputrescine + Ammonia (R01416, EC 3.5.3.12). Catalysed by agmatine deiminase: EXE63_13365.
  4-Aminobutyraldehyde => 4-Aminobutanoate. 4-Aminobutyraldehyde + NADP+ + H2O <=> 4-Aminobutanoate + NADPH + H+ (R01986, EC 1.2.1.3). Catalysed by aldehyde dehydrogenase (NAD+): EXE63_03450, EXE63_13610, EXE63_15890, EXE63_19455, EXE63_29450.
  4-Aminobutyraldehyde => 4-Aminobutanoate. 4-Aminobutyraldehyde + NAD+ + H2O <=> 4-Aminobutanoate + NADH + H+ (R02549, EC 1.2.1.3). Catalysed by aldehyde dehydrogenase (NAD+): EXE63_03450, EXE63_13610, EXE63_15890, EXE63_19455, EXE63_29450.
  L-Glutamate 5-semialdehyde => L-Glutamate. L-Glutamate 5-semialdehyde + NAD+ + H2O <=> L-Glutamate + NADH + H+ (R00245, EC 1.2.1.88). Catalysed by 1-pyrroline-5-carboxylate dehydrogenase: pruA.
  (S)-1-Pyrroline-5-carboxylate => L-Glutamate. (S)-1-Pyrroline-5-carboxylate + NAD+ + 2 H2O <=> L-Glutamate + NADH + H+ (R00707, EC 1.2.1.88). Catalysed by 1-pyrroline-5-carboxylate dehydrogenase: pruA.
  L-4-Hydroxyglutamate semialdehyde => L-erythro-4-Hydroxyglutamate. L-erythro-4-Hydroxyglutamate + NADH + H+ <=> L-4-Hydroxyglutamate semialdehyde + NAD+ + H2O (R05051, EC 1.2.1.88). Catalysed by 1-pyrroline-5-carboxylate dehydrogenase: pruA.
  L-1-Pyrroline-3-hydroxy-5-carboxylate => L-erythro-4-Hydroxyglutamate. L-1-Pyrroline-3-hydroxy-5-carboxylate + NAD+ + 2 H2O <=> L-erythro-4-Hydroxyglutamate + NADH + H+ (R04444, EC 1.2.1.88). Catalysed by 1-pyrroline-5-carboxylate dehydrogenase: pruA.
  L-1-Pyrroline-3-hydroxy-5-carboxylate => L-erythro-4-Hydroxyglutamate. L-1-Pyrroline-3-hydroxy-5-carboxylate + NADP+ + 2 H2O <=> L-erythro-4-Hydroxyglutamate + NADPH + H+ (R04445, EC 1.2.1.88). Catalysed by 1-pyrroline-5-carboxylate dehydrogenase: pruA.

## Other genes on the map
  speB (EXE63_10400): guanidinobutyrase / D-arginase [K25365; EC 3.5.3.7, 3.5.3.10]

This pathway is Arginine and proline metabolism - Mycolicibacterium frederiksbergense.
KEGG pathway mfre00330
Class: Metabolism > Amino acid metabolism

## Modules complete in this genome
  Proline metabolism (M00972)
